Pathway: Monobactam biosynthesis - Microbacterium paraoxydans
KEGG pathway mpao00261
Organism: Microbacterium paraoxydans (Prokaryotes > Bacteria > Actinomycetota > Microbacterium)
Genes are placed on KEGG's reference pathway by orthology. The organism may not use every step.
Class: Metabolism > Biosynthesis of other secondary metabolites

[Reactions]
L-Aspartate => 4-Phospho-L-aspartate. ATP + L-Aspartate <=> ADP + 4-Phospho-L-aspartate (R00480, EC 2.7.2.4). Catalysed by aspartate kinase: IZR02_12545.
Pyruvate + L-Aspartate 4-semialdehyde => (2S,4S)-4-Hydroxy-2,3,4,5-tetrahydrodipicolinate. L-Aspartate 4-semialdehyde + Pyruvate <=> (2S,4S)-4-Hydroxy-2,3,4,5-tetrahydrodipicolinate + H2O (R10147, EC 4.3.3.7). Catalysed by 4-hydroxy-tetrahydrodipicolinate synthase: dapA (IZR02_06910), IZR02_15600, IZR02_16290.
(2S,4S)-4-Hydroxy-2,3,4,5-tetrahydrodipicolinate => 2,3,4,5-Tetrahydrodipicolinate. 2,3,4,5-Tetrahydrodipicolinate + NAD+ + H2O <=> (2S,4S)-4-Hydroxy-2,3,4,5-tetrahydrodipicolinate + NADH + H+ (R04198, EC 1.17.1.8). Catalysed by 4-hydroxy-tetrahydrodipicolinate reductase: dapB (IZR02_06865).
(2S,4S)-4-Hydroxy-2,3,4,5-tetrahydrodipicolinate => 2,3,4,5-Tetrahydrodipicolinate. 2,3,4,5-Tetrahydrodipicolinate + NADP+ + H2O <=> (2S,4S)-4-Hydroxy-2,3,4,5-tetrahydrodipicolinate + NADPH + H+ (R04199, EC 1.17.1.8). Catalysed by 4-hydroxy-tetrahydrodipicolinate reductase: dapB.

[Other genes on the map]
IZR02_12540: aspartate-semialdehyde dehydrogenase [K00133; EC 1.2.1.11]
